Organism: Triticum urartu
Source: WheataCyc enzyme list, placed on PMN pathways by enzyme name (computationally predicted pathway/genome database)

Reactions in order:
1. (+)-7-epi-jasmonoyl-L-isoleucine + NADPH + dioxygen + H+ => (+)-7-epi-12-hydroxyjasmonoyl-L-isoleucine + NADP+ + H2O (EC 1.14.13)
   enzyme: jasmonoyl-L-amino acid 12-hydroxylase, encoded by TuG1812G0100003937.01, TuG1812G0200006094.01, TuG1812G0400002828.01, TuG1812G0400002829.01, TuG1812G0300003596.01, TuG1812G0300003597.01, TuG1812G0300003720.01
2. (+)-7-epi-12-hydroxyjasmonoyl-L-isoleucine + a reduced [NADPH-hemoprotein reductase] + dioxygen => (+)-7-epi-12-oxojasmonoyl-L-isoleucine + an oxidized [NADPH-hemoprotein reductase] + 2 H2O
   no enzyme is linked to this step in the database
3. (+)-7-epi-12-oxojasmonoyl-L-isoleucine + a reduced [NADPH-hemoprotein reductase] + dioxygen => (+)-7-epi-12-hydroxy-12-oxojasmonoyl-L-isoleucine + H2O + an oxidized [NADPH-hemoprotein reductase] + H+
   no enzyme is linked to this step in the database
4. (+)-7-epi-12-hydroxyjasmonoyl-L-isoleucine + H2O => cis-tuberonic acid + L-isoleucine (EC 3.5.1.127)
   enzyme: jasmonoyl-L-isoleucine hydrolase, encoded by TuG1812G0300002242.01, TuG1812G0300002993.01, TuG1812G0200004285.01, TuG1812G0200004287.01
   follows step 1
5. UDP-α-D-glucose + cis-tuberonic acid => cis-tuberonic acid glucoside + UDP + H+ (EC 2.4.1.-)
   no enzyme is linked to this step in the database
6. tuberonic acid + 3'-phosphoadenylyl-sulfate => adenosine 3',5'-bisphosphate + a 12-hydroxyjasmonate sulfate + H+ (EC 2.8.2)
   enzyme: 12-hydroxyjasmonate sulfotransferase, encoded by TuG1812G0200005810.01, TuG1812G0200000156.01, TuG1812S0003017700.01, TuG1812G0300004634.01, TuG1812G0300004635.01, TuG1812U0000214700.01, TuG1812G0600003966.01, TuG1812G0200004254.01
   follows step 4

Genes (19): TuG1812G0100003937.01, TuG1812G0200006094.01, TuG1812G0400002828.01, TuG1812G0400002829.01, TuG1812G0300003596.01, TuG1812G0300003597.01, TuG1812G0300003720.01, TuG1812G0300002242.01, TuG1812G0300002993.01, TuG1812G0200004285.01, TuG1812G0200004287.01, TuG1812G0200005810.01, TuG1812G0200000156.01, TuG1812S0003017700.01, TuG1812G0300004634.01, TuG1812G0300004635.01, TuG1812U0000214700.01, TuG1812G0600003966.01, TuG1812G0200004254.01

The pathway described above is: jasmonoyl-L-isoleucine inactivation

Identifier: PWY-7859
Pathway class: Metabolite Inactivation
Linked pathways: (+)-7-epi-jasmonoyl-L-isoleucine -> jasmonoyl-amino acid conjugates biosynthesis I
Expected taxonomic range: Viridiplantae
Expected taxonomic range: Viridiplantae
References: PMID 27459369, 17995915, 21576464, 25210037, 24467969, 12637544

Summary (from the reference record of this pathway):
Jasmonates, including the conjugate jasmonoyl-L-isoleucine (JA-ILe), are an important class of compounds, related to jasmonic acid, found in many, if not all, plant species. These compounds may participate in a number of biological processes including resistance to herbivores and some pathogens, senescence, reproductive development, and protection against ozone [PMID 16807821, 17513307, 19025383]. The hormonal action of jasmonate is controlled by the precise balance between its biosynthesis and inactivation. One of the main inactivation pathways is the oxidation of jasmonoyl-L-isoleucine at the C-12 position. Three successive oxidation steps, catalyzed by cytochromes P450 CYP94B3 and CYP94C1, can convert the compound to (+)-7-epi-12-hydroxyjasmonoyl-L-isoleucine (12-OHJA), (+)-7-epi-12-oxojasmonoyl-L-isoleucine and (+)-7-epi-12-hydroxy-12-oxojasmonoyl-L-isoleucine [PMID 22215670, 26164240]. The biological role of 12-OHJA is ambiguous. It has been shown to induce tuber formation in potatoes. It appears not to effect root growth and germination in tomato [PMID 17995915], although it does prompt distinct sets of transcriptional changes in that plant [PMID 17995915]. 12OH-JA-Ile is less effective than JA-Ile in promoting COI1-JAZ interaction, although it still maintains some activity as a receptor ligand [PMID 21576464]. 12COOH-JA-Ile, on the other hand, is completely inactive in promoting COI1-JAZ interaction [PMID 25210037]. A branching point exists at the level of (+)-7-epi-12-hydroxyjasmonoyl-L-isoleucine due to the action of hydrolases encoded by the ILL4 and ILL6 genes, which liberate the isoleucyl group, generating cis-tuberonic acid, which so far appears to be inactive. cis-tuberonic acid is known to be sulfated into a 12-hydroxyjasmonate sulfate (12-OHJA) [PMID 17995915] and glucosylated into cis-tuberonic acid glucoside [PMID 24467969]. No biological activity has been attributed to the sulfated 12-OHJA derivative. Unlike methyl JA, a 12-hydroxyjasmonate sulfate does not inhibit germination or root elongation in tomato seedlings [PMID 17995915]. Its fate is also not clear, but it is not likely to be a hydrolyzable storage form of hydroxyjasmonate because the Arabidopsis genome is not predicted to encode sulfatases [PMID 12637544].
